RNA processing > ribonuclease activities > protein-only ribonuclease (RNase P)
Triticum aestivum, MapMan bin assignment (PLAZA 5.0)

Identifier: 16.6.2
Parent bin: RNA processing > ribonuclease activities

Genes assigned to this bin (7):
TraesCS7A03G1118200, LOC123191255, LOC123080936, LOC123063623, TraesCS2D03G1160400, LOC123055432, LOC123072759
